Organism: Aspergillus homomorphus CBS 101889. Proteins placed by automatic annotation (unreviewed entries).

Other members. Genes: BO97DRAFT_438124 (A0A395HN73), BO97DRAFT_361825 (A0A395I7F5)

Pathway: protein sumoylation (protein modification) in Aspergillus homomorphus CBS 101889.
